Organism: Erigeron canadensis
Source: MapMan bin assignment (PLAZA 5.0)

Genes assigned to this bin (1):
- ECA236G2101

MapMan bin: Lipid metabolism > phytosterol biosynthesis > plant sterol pathway > sterol C-22 desaturase
Identifier: 5.5.1.9
Parent bin: Lipid metabolism > phytosterol biosynthesis > plant sterol pathway
